Pathway: Basal transcription factors - Trichechus manatus latirostris (Florida manatee)
KEGG pathway tmu03022
Organism: Trichechus manatus latirostris (Florida manatee) (Eukaryotes > Animals > Mammals > other Eutheria)
The steps and any description are KEGG's general ones. This genome's genes are matched to them by orthology.
Class: Genetic Information Processing > Transcription

[Genes]
  CDK7 (101346727): cyclin-dependent kinase 7 isoform X1 [K02202; EC 2.7.11.22, 2.7.11.23]
  TBPL2 (101347482): TATA box-binding protein-like protein 2 [K03120]
  TBPL1 (101350103): TATA box-binding protein-like protein 1 [K03120]
  TBP (101359502): TATA-box-binding protein [K03120]
  GTF2I (101342343): transcription initiation factor TFII-I [K03121]
  GTF2A2 (101347413): transcription initiation factor TFIIA small subunit [K03123]
  GTF2B (101358061): transcription initiation factor TFIIB [K03124]
  TAF1 (101340835): transcription initiation factor TFIID subunit 1 [K03125; EC 2.3.1.48, 2.7.11.1]
  TAF12 (101355355): transcription initiation factor TFIID subunit 12 [K03126]
  TAF13 (101350508): transcription initiation factor TFIID subunit 13 [K03127]
  TAF2 (101342577): transcription initiation factor TFIID subunit 2 [K03128]
  TAF4B (101356675): transcription initiation factor TFIID subunit 4B [K03129]
  TAF5 (101358281): transcription initiation factor TFIID subunit 5 [K03130]
  TAF9B (101346661): transcription initiation factor TFIID subunit 9B [K03133]
  TAF10 (101347219): transcription initiation factor TFIID subunit 10 [K03134]
  TAF11 (101358643): transcription initiation factor TFIID subunit 11 [K03135]
  GTF2E1 (101347657): transcription initiation factor TFIIE subunit alpha [K03136]
  GTF2E2 (111821833): transcription initiation factor TFIIE subunit beta [K03137]
  101352200: general transcription factor IIF subunit 1 isoform X1 [K03138]
  GTF2F2 (101361604): transcription initiation factor TFIIF subunit beta [K03139; EC 5.6.2.-]
  GTF2H1 (101361658): transcription initiation factor TFIIH subunit 1 [K03141]
  GTF2H2C (101344622): transcription initiation factor TFIIH subunit 2 [K03142]
  GTF2H3 (101341514): transcription initiation factor TFIIH subunit 3 [K03143]
  GTF2H4 (101343306): transcription initiation factor TFIIH subunit 4 [K03144]
  MNAT1 (101346196): CDK-activating kinase assembly factor MAT1 [K10842]
  ERCC3 (101349322): DNA excision repair protein ERCC-3 [K10843; EC 5.6.2.4]
  ERCC2 (101354098): DNA excision repair protein ERCC-2 [K10844; EC 5.6.2.3]
  TAF9 (101345784): transcription initiation factor TFIID subunit 9 [K14535]
  TAF8 (101351945): transcription initiation factor TFIID subunit 8 [K14649]
  TAF3 (101354271): transcription initiation factor TFIID subunit 3 [K14650]
  TAF15 (101361208): TATA-binding protein-associated factor 2N [K14651]
